MapMan bin: Coenzyme metabolism > iron-sulfur cluster assembly machinery > mitochondrial ISC system > transfer phase > scaffold protein (NFU4/5)
Species: Actinidia chinensis
Database: MapMan bin assignment (PLAZA 5.0)
Identifier: 7.11.2.2.2
Parent bin: Coenzyme metabolism > iron-sulfur cluster assembly machinery > mitochondrial ISC system > transfer phase

Genes assigned to this bin (1):
- Actinidia34718
